Pyrroloquinoline quinone biosynthesis in Malaciobacter pacificus

Class: Cofactor biosynthesis. Proteins placed by automatic annotation (unreviewed entries).

Member: pyrroloquinoline-quinone synthase (EC 1.3.3.11). Genes: pqqC (APAC_0392, A0A5C2H459)
  6-(2-amino-2-carboxyethyl)-7,8-dioxo-1,2,3,4,7,8-hexahydroquinoline-2,4-dicarboxylate + 3 O2 = pyrroloquinoline quinone + 2 H2O2 + 2 H2O + H(+) [RHEA:10692]
Member: PqqA peptide cyclase (EC 1.21.98.4). Genes: pqqE (APAC_0394, A0A5C2H7U7)
  [PQQ precursor protein] + S-adenosyl-L-methionine = E-Y cross-linked-[PQQ precursor protein] + 5'-deoxyadenosine + L-methionine + H(+) [RHEA:56836]
Other members. Genes: pqqD (APAC_0393, A0A5C2H9Q2), pqqB (APAC_0391, A0A5C2HB60)
